2-deoxy-D-ribose 1-phosphate degradation in Salmonella enterica subsp. enterica serovar Typhimurium str. 14028S

Class: Carbohydrate degradation. Proteins placed by automatic annotation (unreviewed entries).

Sub-pathway: D-glyceraldehyde 3-phosphate and acetaldehyde from 2-deoxy-alpha-D-ribose 1-phosphate
Step 2 of 2: deoxyribose-phosphate aldolase (EC 4.1.2.4). Genes: deoC (STM14_5487, A0A0F6BBB2)
  2-deoxy-D-ribose 5-phosphate = D-glyceraldehyde 3-phosphate + acetaldehyde [RHEA:12821]
